# Vesicle trafficking > post-Golgi trafficking > target membrane fusion > membrane fusion complexes > R-type SNARE longin components > VAMP7-group component

Organism: Digitaria exilis
Source: MapMan bin assignment (PLAZA 5.0)

Genes assigned to this bin (16):
Dexi2B01G0005740 Dexi6A01G0000190 Dexi6A01G0021300 Dexi9B01G0045430 Dexi9A01G0046130 Dexi6B01G0020270 Dexi3B01G0038560 Dexi2A01G0008790 Dexi3A01G0036720 Dexi4B01G0005320 Dexi1A01G0030470 Dexi2A01G0006210 Dexi1B01G0029390 Dexi6B01G0000080 Dexi4A01G0005510 Dexi2B01G0007980

Identifier: 22.3.5.1.5.1
Parent bin: Vesicle trafficking > post-Golgi trafficking > target membrane fusion > membrane fusion complexes > R-type SNARE longin components
